Organism: Spirodela polyrhiza
Source: PlantRegMap
Method: promoter scan with the factor's binding motif, no further support

Genes with the motif in their promoter (941):
Spipo6G0011900, Spipo6G0034400, Spipo8G0036700, Spipo6G0064100, Spipo7G0020300, Spipo24G0028600, Spipo23G0028700, Spipo31G0005600, Spipo13G0040400, Spipo1G0070500, Spipo15G0045100, Spipo12G0021000, Spipo0G0117000, Spipo15G0034500, Spipo1G0117100, Spipo14G0049300, Spipo26G0002500, Spipo24G0015400, Spipo12G0061400, Spipo2G0003000, Spipo3G0003100, Spipo15G0006300, Spipo8G0049900, Spipo7G0066700, Spipo29G0017400,
Spipo5G0055500, Spipo29G0023800, Spipo14G0041400, Spipo9G0010700, Spipo1G0029100, Spipo11G0037000, Spipo19G0033700, Spipo10G0050200, Spipo16G0034100, Spipo7G0002600, Spipo13G0002900, Spipo1G0061800, Spipo10G0020300, Spipo32G0006500, Spipo10G0012500, Spipo28G0025300, Spipo10G0045500, Spipo1G0060000, Spipo10G0003700, Spipo13G0013500, Spipo3G0005900, Spipo1G0082500, Spipo13G0007900, Spipo5G0048500, Spipo9G0031200,
Spipo6G0028200, Spipo1G0078700, Spipo2G0088400, Spipo9G0056900, Spipo9G0002400, Spipo23G0040100, Spipo14G0007800, Spipo2G0063100, Spipo13G0053100, Spipo5G0014300, Spipo0G0190200, Spipo11G0040000, Spipo20G0026600, Spipo3G0106300, Spipo21G0014100, Spipo8G0052500, Spipo15G0008900, Spipo13G0051400, Spipo2G0049600, Spipo0G0099700, Spipo0G0123100, Spipo23G0009300, Spipo4G0055900, Spipo19G0015200, Spipo23G0030300,
Spipo18G0033700, Spipo14G0030000, Spipo7G0055900, Spipo9G0032600, Spipo25G0012300, Spipo5G0056900, Spipo3G0061800, Spipo8G0003800, Spipo28G0017300, Spipo9G0014600, Spipo32G0006200, Spipo0G0121600, Spipo7G0013200, Spipo7G0058500, Spipo21G0041600, Spipo5G0048600, Spipo4G0026100, Spipo12G0054900, Spipo16G0053700, Spipo31G0012300, Spipo13G0055800, Spipo14G0038500, Spipo2G0107300, Spipo16G0015900, Spipo6G0000800,
Spipo2G0018700, Spipo10G0045200, Spipo16G0022400, Spipo28G0004000, Spipo13G0031000, Spipo4G0061300, Spipo4G0065600, Spipo18G0025700, Spipo16G0045000, Spipo0G0048800, Spipo3G0104300, Spipo3G0021500, Spipo5G0033300, Spipo10G0004800, Spipo1G0113100, Spipo18G0017400, Spipo14G0008300, Spipo8G0041700, Spipo0G0140400, Spipo12G0050000, Spipo15G0007300, Spipo0G0087700, Spipo21G0018800, Spipo4G0064700, Spipo20G0005400,
Spipo6G0074700, Spipo0G0121200, Spipo17G0041800, Spipo15G0003800, Spipo14G0023700, Spipo3G0061000, Spipo24G0013000, Spipo13G0005800, Spipo32G0007400, Spipo9G0041000, Spipo23G0030900, Spipo13G0007600, Spipo3G0040200, Spipo14G0044800, Spipo4G0064600, Spipo4G0077900, Spipo24G0005700, Spipo4G0055800, Spipo5G0012300, Spipo0G0018700, Spipo15G0034000, Spipo5G0006600, Spipo15G0003300, Spipo0G0044300, Spipo13G0020100,
Spipo1G0092800, Spipo2G0005800, Spipo32G0008900, Spipo0G0020800, Spipo17G0007100, Spipo7G0026400, Spipo27G0005000, Spipo7G0023200, Spipo8G0016600, Spipo5G0020000, Spipo12G0055700, Spipo9G0028000, Spipo10G0009100, Spipo19G0024500, Spipo0G0007700, Spipo25G0000300, Spipo0G0172400, Spipo7G0066000, Spipo2G0044000, Spipo11G0055900, Spipo19G0017200, Spipo22G0013300, Spipo2G0031000, Spipo6G0051000, Spipo9G0015200,
Spipo15G0009700, Spipo11G0033800, Spipo5G0024700, Spipo3G0004800, Spipo4G0040500, Spipo14G0009600, Spipo17G0007900, Spipo6G0002700, Spipo10G0050600, Spipo12G0006000, Spipo5G0029400, Spipo28G0026000, Spipo28G0008000, Spipo1G0038400, Spipo9G0040100, Spipo9G0043800, Spipo23G0015400, Spipo23G0032100, Spipo13G0041500, Spipo16G0041300, Spipo13G0052800, Spipo18G0033100, Spipo12G0045500, Spipo1G0080000, Spipo1G0090400,
Spipo28G0024000, Spipo22G0026000, Spipo18G0020900, Spipo0G0116900, Spipo6G0021600, Spipo1G0106500, Spipo11G0005200, Spipo5G0075000, Spipo29G0028500, Spipo10G0035700, Spipo5G0049100, Spipo2G0052000, Spipo14G0025000, Spipo24G0002100, Spipo0G0052800, Spipo6G0027500, Spipo6G0044000, Spipo5G0072700, Spipo2G0035600, Spipo25G0019300, Spipo32G0000100, Spipo23G0004400, Spipo4G0061400, Spipo0G0172600, Spipo14G0016100,
Spipo8G0040800, Spipo10G0016800, Spipo2G0040400, Spipo4G0105200, Spipo20G0025400, Spipo2G0005500, Spipo0G0144100, Spipo1G0038800, Spipo15G0039800, Spipo4G0115900, Spipo4G0076100, Spipo0G0097000, Spipo3G0072700, Spipo0G0064600, Spipo2G0016800, Spipo2G0072700, Spipo10G0015000, Spipo13G0031300, Spipo7G0017700, Spipo0G0098200, Spipo13G0021500, Spipo3G0002300, Spipo24G0005300, Spipo16G0020600, Spipo2G0014600,
Spipo7G0046700, Spipo21G0042200, Spipo27G0011300, Spipo0G0163700, Spipo26G0027800, Spipo10G0050000, Spipo5G0001900, Spipo24G0024500, Spipo8G0020900, Spipo6G0046200, Spipo2G0091500, Spipo16G0044600, Spipo29G0011500, Spipo1G0040200, Spipo24G0026200, Spipo12G0004100, Spipo15G0010500, Spipo7G0041300, Spipo14G0049600, Spipo0G0047000, Spipo29G0011700, Spipo6G0025700, Spipo24G0010600, Spipo9G0064200, Spipo1G0093200,
Spipo10G0016900, Spipo24G0025400, Spipo3G0101000, Spipo24G0013100, Spipo22G0019800, Spipo13G0054900, Spipo22G0029600, Spipo20G0033800, Spipo11G0040900, Spipo14G0046400, Spipo6G0064200, Spipo11G0032300, Spipo17G0041700, Spipo18G0016500, Spipo31G0011700, Spipo13G0042000, Spipo1G0104300, Spipo21G0009600, Spipo10G0004400, Spipo5G0032900, Spipo19G0037800, Spipo4G0003300, Spipo10G0005800, Spipo2G0026000, Spipo2G0066900,
Spipo2G0112900, Spipo31G0004800, Spipo17G0013500, Spipo10G0005000, Spipo2G0030200, Spipo0G0110600, Spipo15G0017300, Spipo16G0004400, Spipo10G0010400, Spipo0G0158100, Spipo2G0052600, Spipo0G0047600, Spipo15G0006100, Spipo3G0069900, Spipo7G0064700, Spipo24G0031600, Spipo1G0004600, Spipo1G0068100, Spipo8G0071700, Spipo2G0018000, Spipo7G0024400, Spipo0G0123200, Spipo24G0006000, Spipo26G0023800, Spipo1G0096000,
Spipo10G0041300, Spipo5G0069300, Spipo1G0102900, Spipo1G0115000, Spipo22G0002300, Spipo16G0044700, Spipo6G0017700, Spipo23G0034200, Spipo9G0008500, Spipo20G0025700, Spipo8G0053400, Spipo22G0044000, Spipo0G0043000, Spipo10G0032300, Spipo16G0002600, Spipo10G0022000, Spipo22G0018700, Spipo29G0008200, Spipo3G0021200, Spipo2G0013500, Spipo9G0069200, Spipo1G0065900, Spipo19G0024400, Spipo4G0080500, Spipo6G0066200,
Spipo9G0036900, Spipo2G0049500, Spipo16G0055500, Spipo16G0045700, Spipo2G0027200, Spipo3G0011400, Spipo16G0034900, Spipo10G0005700, Spipo7G0031600, Spipo24G0005200, Spipo11G0010500, Spipo1G0123900, Spipo25G0002400, Spipo1G0126400, Spipo7G0043700, Spipo14G0029300, Spipo1G0031900, Spipo19G0026200, Spipo4G0081700, Spipo29G0020700, Spipo1G0052900, Spipo21G0020700, Spipo4G0099500, Spipo22G0007900, Spipo10G0013400,
Spipo2G0026700, Spipo16G0037500, Spipo6G0058900, Spipo9G0030000, Spipo14G0057100, Spipo1G0015000, Spipo7G0063400, Spipo26G0021300, Spipo15G0002900, Spipo26G0024600, Spipo16G0020900, Spipo1G0119300, Spipo8G0021100, Spipo5G0002400, Spipo2G0026900, Spipo3G0064100, Spipo2G0020400, Spipo9G0021000, Spipo0G0141900, Spipo1G0102000, Spipo14G0020200, Spipo22G0005700, Spipo2G0013900, Spipo6G0026700, Spipo0G0053300,
Spipo3G0013300, Spipo0G0049700, Spipo23G0016800, Spipo4G0069100, Spipo19G0002000, Spipo26G0019600, Spipo29G0002900, Spipo18G0017200, Spipo3G0104500, Spipo20G0032600, Spipo3G0059600, Spipo18G0014300, Spipo15G0024400, Spipo5G0038600, Spipo11G0011800, Spipo0G0008600, Spipo0G0052900, Spipo1G0004100, Spipo1G0117900, Spipo0G0083200, Spipo4G0107500, Spipo12G0006200, Spipo11G0024700, Spipo0G0170700, Spipo9G0039500,
Spipo12G0056100, Spipo10G0047800, Spipo0G0028900, Spipo0G0058100, Spipo1G0075300, Spipo21G0000400, Spipo15G0005200, Spipo28G0023900, Spipo8G0007800, Spipo9G0000800, Spipo0G0006000, Spipo3G0070700, Spipo14G0023900, Spipo0G0046100, Spipo29G0029700, Spipo23G0031600, Spipo2G0024300, Spipo4G0032700, Spipo1G0052000, Spipo1G0022100, Spipo10G0044500, Spipo4G0037500, Spipo19G0014300, Spipo15G0008300, Spipo13G0019300,
Spipo2G0103300, Spipo25G0016000, Spipo28G0005300, Spipo23G0011100, Spipo11G0030000, Spipo2G0081700, Spipo30G0004200, Spipo0G0156900, Spipo8G0062900, Spipo8G0036600, Spipo27G0015500, Spipo4G0025100, Spipo12G0054300, Spipo14G0041200, Spipo31G0010000, Spipo10G0045100, Spipo22G0032700, Spipo14G0016300, Spipo24G0014000, Spipo0G0067700, Spipo32G0001900, Spipo29G0013300, Spipo9G0049400, Spipo12G0017200, Spipo0G0174100,
Spipo4G0037400, Spipo26G0017700, Spipo17G0008200, Spipo12G0028100, Spipo11G0020300, Spipo1G0120000, Spipo5G0035600, Spipo26G0029800, Spipo2G0091800, Spipo19G0026800, Spipo2G0045200, Spipo22G0019000, Spipo21G0007400, Spipo17G0020500, Spipo3G0006500, Spipo5G0057000, Spipo8G0002300, Spipo1G0113500, Spipo8G0056500, Spipo3G0094500, Spipo0G0022200, Spipo4G0025600, Spipo0G0043900, Spipo16G0005500, Spipo1G0102100,
Spipo23G0020500, Spipo12G0024000, Spipo12G0022100, Spipo25G0014000, Spipo4G0013100, Spipo6G0019000, Spipo12G0027300, Spipo10G0016200, Spipo14G0000800, Spipo6G0014500, Spipo9G0018000, Spipo16G0030500, Spipo7G0065300, Spipo3G0035700, Spipo2G0033000, Spipo14G0023300, Spipo27G0017600, Spipo28G0001900, Spipo5G0020800, Spipo23G0016900, Spipo3G0090000, Spipo10G0000400, Spipo28G0023700, Spipo0G0124600, Spipo1G0035000,
Spipo11G0007700, Spipo1G0112000, Spipo4G0012600, Spipo25G0012400, Spipo8G0049400, Spipo6G0034900, Spipo31G0001200, Spipo17G0018800, Spipo7G0018600, Spipo9G0005300, Spipo29G0013200, Spipo0G0122900, Spipo9G0039800, Spipo3G0009100, Spipo19G0030500, Spipo21G0043400, Spipo11G0060600, Spipo11G0040800, Spipo9G0056000, Spipo4G0008200, Spipo14G0041700, Spipo12G0004000, Spipo0G0158000, Spipo18G0033000, Spipo0G0040400,
Spipo11G0042600, Spipo4G0014600, Spipo1G0054900, Spipo5G0060100, Spipo14G0026900, Spipo2G0024200, Spipo5G0014900, Spipo16G0019500, Spipo10G0057000, Spipo4G0047400, Spipo6G0001600, Spipo16G0044300, Spipo10G0041700, Spipo11G0057500, Spipo7G0039500, Spipo0G0157000, Spipo2G0042600, Spipo2G0100100, Spipo17G0036700, Spipo4G0037800, Spipo2G0106800, Spipo9G0030300, Spipo5G0006500, Spipo7G0056800, Spipo22G0020100,
Spipo2G0011900, Spipo3G0004100, Spipo4G0005700, Spipo31G0004400, Spipo7G0042600, Spipo2G0036900, Spipo31G0000200, Spipo21G0024000, Spipo3G0074200, Spipo0G0084900, Spipo0G0110900, Spipo7G0013800, Spipo2G0124700, Spipo6G0021900, Spipo29G0021100, Spipo17G0033800, Spipo32G0002000, Spipo3G0004000, Spipo9G0065600, Spipo29G0020600, Spipo9G0066100, Spipo13G0057800, Spipo2G0016000, Spipo10G0050500, Spipo22G0014400,
Spipo14G0008400, Spipo23G0044400, Spipo10G0052100, Spipo9G0023800, Spipo4G0003900, Spipo14G0013800, Spipo9G0025800, Spipo26G0006600, Spipo0G0132600, Spipo32G0003100, Spipo11G0041700, Spipo31G0003200, Spipo13G0020000, Spipo7G0055100, Spipo5G0060200, Spipo3G0037600, Spipo5G0013700, Spipo11G0003300, Spipo18G0037000, Spipo6G0076100, Spipo4G0022400, Spipo18G0032200, Spipo6G0016800, Spipo7G0067100, Spipo0G0098400,
Spipo6G0027800, Spipo4G0061200, Spipo3G0038000, Spipo3G0106600, Spipo14G0021400, Spipo0G0020300, Spipo31G0011400, Spipo10G0033800, Spipo23G0009000, Spipo3G0089900, Spipo14G0052900, Spipo14G0059500, Spipo27G0009300, Spipo2G0125000, Spipo23G0014100, Spipo0G0111800, Spipo20G0021400, Spipo13G0016800, Spipo10G0031700, Spipo20G0009800, Spipo5G0037800, Spipo30G0011500, Spipo8G0017000, Spipo17G0016900, Spipo13G0013100,
Spipo0G0040100, Spipo18G0025200, Spipo20G0003600, Spipo12G0016300, Spipo20G0034800, Spipo10G0005200, Spipo18G0009500, Spipo23G0003700, Spipo4G0057400, Spipo29G0003900, Spipo21G0043500, Spipo2G0053500, Spipo9G0055300, Spipo30G0000900, Spipo4G0106400, Spipo6G0011200, Spipo0G0055600, Spipo18G0039300, Spipo2G0054100, Spipo17G0017000, Spipo15G0048100, Spipo2G0063400, Spipo24G0028800, Spipo28G0011700, Spipo9G0065800,
Spipo6G0018900, Spipo10G0035100, Spipo18G0007600, Spipo24G0027600, Spipo10G0024300, Spipo16G0051200, Spipo18G0003800, Spipo1G0086700, Spipo2G0057800, Spipo16G0030600, Spipo0G0023100, Spipo18G0032600, Spipo0G0064300, Spipo7G0001200, Spipo0G0106900, Spipo13G0024400, Spipo17G0026800, Spipo5G0027100, Spipo3G0031300, Spipo6G0014400, Spipo13G0030800, Spipo3G0041500, Spipo2G0044600, Spipo1G0019900, Spipo22G0035300,
Spipo4G0068400, Spipo2G0055200, Spipo2G0082900, Spipo24G0013700, Spipo1G0111600, Spipo24G0019400, Spipo27G0015800, Spipo18G0021200, Spipo14G0033100, Spipo17G0007600, Spipo12G0043600, Spipo0G0013800, Spipo8G0055200, Spipo21G0017200, Spipo15G0029700, Spipo1G0028400, Spipo0G0017800, Spipo21G0040500, Spipo17G0045300, Spipo21G0025900, Spipo19G0018600, Spipo0G0039500, Spipo10G0048400, Spipo3G0030800, Spipo3G0065200,
Spipo18G0039000, Spipo2G0111000, Spipo1G0008700, Spipo6G0077500, Spipo8G0014800, Spipo5G0041100, Spipo2G0108700, Spipo13G0037400, Spipo21G0028500, Spipo28G0002900, Spipo21G0028600, Spipo6G0046100, Spipo0G0128200, Spipo2G0013100, Spipo14G0054000, Spipo20G0026400, Spipo19G0002700, Spipo0G0110700, Spipo4G0001500, Spipo13G0038100, Spipo10G0008600, Spipo3G0061500, Spipo22G0013100, Spipo16G0003500, Spipo3G0063600,
Spipo14G0029800, Spipo8G0017600, Spipo3G0054300, Spipo21G0013300, Spipo11G0019400, Spipo13G0048300, Spipo2G0113900, Spipo22G0003400, Spipo0G0169300, Spipo13G0046600, Spipo0G0092500, Spipo2G0059300, Spipo2G0046600, Spipo15G0026800, Spipo24G0015900, Spipo0G0136200, Spipo8G0064800, Spipo14G0047900, Spipo0G0151700, Spipo4G0011100, Spipo3G0002400, Spipo3G0103800, Spipo0G0149800, Spipo0G0083300, Spipo29G0001200,
Spipo0G0071500, Spipo8G0054600, Spipo2G0077900, Spipo5G0053500, Spipo31G0003600, Spipo16G0029900, Spipo10G0004900, Spipo13G0026400, Spipo24G0004900, Spipo16G0050100, Spipo12G0057400, Spipo4G0110000, Spipo8G0014700, Spipo25G0019900, Spipo1G0059300, Spipo1G0053400, Spipo26G0027500, Spipo7G0039400, Spipo23G0029000, Spipo3G0092500, Spipo13G0043200, Spipo25G0005200, Spipo23G0010300, Spipo21G0013800, Spipo6G0026600,
Spipo15G0013300, Spipo14G0012100, Spipo3G0110400, Spipo16G0056200, Spipo19G0029400, Spipo30G0007000, Spipo3G0113600, Spipo1G0055000, Spipo16G0019800, Spipo22G0033500, Spipo13G0012600, Spipo7G0025300, Spipo1G0083300, Spipo3G0098400, Spipo3G0083600, Spipo3G0044000, Spipo0G0117700, Spipo10G0051500, Spipo1G0006400, Spipo0G0046000, Spipo12G0011100, Spipo4G0047700, Spipo1G0004700, Spipo3G0038300, Spipo0G0031200,
Spipo19G0008100, Spipo6G0029200, Spipo23G0036400, Spipo18G0012300, Spipo9G0028300, Spipo4G0028400, Spipo9G0028200, Spipo20G0021000, Spipo12G0018200, Spipo11G0014300, Spipo9G0057200, Spipo1G0118900, Spipo24G0009200, Spipo6G0069800, Spipo1G0084400, Spipo0G0182600, Spipo26G0019400, Spipo0G0115100, Spipo8G0023400, Spipo5G0071500, Spipo25G0000200, Spipo28G0026800, Spipo14G0057600, Spipo26G0012900, Spipo6G0067200,
Spipo15G0046200, Spipo14G0030400, Spipo11G0046000, Spipo15G0028300, Spipo0G0056600, Spipo0G0106500, Spipo13G0034200, Spipo6G0047800, Spipo12G0057900, Spipo13G0035400, Spipo5G0044800, Spipo6G0055900, Spipo7G0028800, Spipo16G0035100, Spipo0G0088600, Spipo2G0061800, Spipo22G0045000, Spipo17G0033700, Spipo21G0018700, Spipo7G0047400, Spipo16G0025800, Spipo0G0152800, Spipo2G0001000, Spipo18G0016400, Spipo16G0010800,
Spipo0G0066200, Spipo7G0056200, Spipo21G0020000, Spipo4G0007300, Spipo1G0062200, Spipo24G0011700, Spipo9G0026700, Spipo14G0035500, Spipo16G0027100, Spipo2G0104100, Spipo4G0088100, Spipo4G0026000, Spipo15G0003600, Spipo3G0092400, Spipo16G0040000, Spipo10G0038700, Spipo8G0009900, Spipo0G0102400, Spipo22G0044100, Spipo1G0062000, Spipo2G0072600, Spipo2G0085100, Spipo12G0016600, Spipo16G0003600, Spipo3G0031400,
Spipo8G0067600, Spipo13G0002000, Spipo25G0003600, Spipo2G0112500, Spipo18G0007400, Spipo20G0023200, Spipo0G0057500, Spipo8G0035900, Spipo9G0009000, Spipo20G0001900, Spipo24G0001600, Spipo6G0035300, Spipo0G0179200, Spipo17G0017500, Spipo0G0151400, Spipo11G0014200, Spipo0G0168800, Spipo1G0112800, Spipo15G0022700, Spipo2G0083300, Spipo1G0086600, Spipo27G0010000, Spipo0G0110800, Spipo8G0058100, Spipo5G0029000,
Spipo31G0011900, Spipo0G0002400, Spipo12G0056400, Spipo0G0098500, Spipo1G0123000, Spipo2G0001700, Spipo14G0031200, Spipo29G0001500, Spipo4G0048200, Spipo10G0033300, Spipo2G0043700, Spipo1G0039800, Spipo3G0037900, Spipo28G0003600, Spipo2G0066000, Spipo5G0047800

Regulon: Spipo19G0021800 targets
